Organism: Homo sapiens

Components:
- OBP2B (Odorant-binding protein 2b, UniProt Q9NPH6)
- OBP2A (Odorant-binding protein 2a, UniProt Q9NY56)

hu.MAP: huMAP3_00995.1
Evidence: machine learning method evidence used in automatic assertion (ECO:0008004)

Complex: Predicted complex OBP2A-OBP2B
Complex Portal accession: CPX-17676